# Protein translocation > mitochondrion > outer mitochondrion membrane SAM insertion system

Organism: Solanum lycopersicum
Source: MapMan bin assignment (MapMan store resource 539)

Protein translocation > mitochondrion > outer mitochondrion membrane SAM insertion system > component SAM/Tob55 (1):
- LOC101261115 (uncharacterized LOC101261115)

Protein translocation > mitochondrion > outer mitochondrion membrane SAM insertion system > component Metaxin (1):
LOC101245773

Identifier: 23.2.3
Parent bin: Protein translocation > mitochondrion
Child terms with annotated genes: Protein translocation > mitochondrion > outer mitochondrion membrane SAM insertion system > component SAM/Tob55 (1); Protein translocation > mitochondrion > outer mitochondrion membrane SAM insertion system > component Metaxin (1)
